Interleukin-23 signaling

Organism: Canis familiaris
Source: Reactome R-CFA-9020933; GO: interleukin-23-mediated signaling pathway (GO:0038155)

Inferred computationally, by protein orthology, from the curated human pathway; names of forms and residue numbers follow that pathway's proteins.

Evidence (PubMed): 22044352, 21585245

Parent pathway: Interleukin-12 family signaling

Steps, following the curated links (steps without a link are placed after those that make their inputs):

Step 1. STAT4 binds p-Y-IL23R in IL23:IL23 receptor
Inputs: STAT4 [cytosol] + IL23A:IL12B:IL12RB1:p-TYK2:p-Y-IL23R:p-JAK2:STAT3 [plasma membrane]
Outputs: IL23A:IL12B:IL12RB1:p-TYK2:p-Y-IL23R:p-JAK2:STAT3:STAT4 [plasma membrane]
Where:
  IL23A:IL12B:IL12RB1:p-TYK2:p-Y-IL23R:p-JAK2:STAT3 = complex of IL23A:IL12B:IL12RB1:p-TYK2:p-Y-IL23R:p-JAK2, STAT3
  IL23A:IL12B:IL12RB1:p-TYK2:p-Y-IL23R:p-JAK2 = complex of p-Y-IL23R:p-JAK2, IL12RB1:TYK2, IL12B:IL23A
  p-Y-IL23R:p-JAK2 = complex of p-Y-IL23R, p-JAK2
  p-Y-IL23R: with O4'-phospho-L-tyrosine
  p-JAK2: with phosphorylated residue
  IL12RB1:TYK2 = complex of TYK2, IL12RB1
  IL12B:IL23A = complex of IL12B, IL23A
  IL23A:IL12B:IL12RB1:p-TYK2:p-Y-IL23R:p-JAK2:STAT3:STAT4 = complex of STAT4, IL23A:IL12B:IL12RB1:p-TYK2:p-Y-IL23R:p-JAK2:STAT3
Evidence (PubMed): 10415122, 9890938, 26887945

Step 2. STAT3, STAT4 are phosphorylated by p-JAK2, p-TYK2 in IL23:IL23 receptor
Inputs: IL23A:IL12B:IL12RB1:p-TYK2:p-Y-IL23R:p-JAK2:STAT3:STAT4 [plasma membrane] + 2 ATP [cytosol]
Outputs: IL23A:IL12B:IL12RB1:p-TYK2:p-Y-IL23R:p-JAK2:p-Y705-STAT3:p-Y693-STAT4 [plasma membrane] + 2 ADP [cytosol]
Catalysed by: IL23A:IL12B:IL12RB1:p-TYK2:p-Y-IL23R:p-JAK2:STAT3:STAT4 [plasma membrane], transmembrane receptor protein tyrosine kinase activity (EC 2.7.10.1)
Where:
  IL23A:IL12B:IL12RB1:p-TYK2:p-Y-IL23R:p-JAK2:p-Y705-STAT3:p-Y693-STAT4 = complex of IL23A:IL12B:IL12RB1:p-TYK2:p-Y-IL23R:p-JAK2, phospho-STAT3(1-770) {O4'-phospho-L-tyrosine at 705}, phospho-STAT4
  phospho-STAT4: with O4'-phospho-L-tyrosine at 693
Evidence (PubMed): 25516297, 12023369, 19088061

Step 3. p-Y693-STAT4, p-Y705-STAT3 dissociate from IL23:IL23 receptor
Inputs: IL23A:IL12B:IL12RB1:p-TYK2:p-Y-IL23R:p-JAK2:p-Y705-STAT3:p-Y693-STAT4 [plasma membrane]
Outputs: IL23A:IL12B:IL12RB1:p-TYK2:p-Y-IL23R:p-JAK2 [plasma membrane] + phospho-STAT3(1-770) {O4'-phospho-L-tyrosine at 705} [cytosol] + phospho-STAT4 [cytosol]
Evidence (PubMed): 26887945, 12023369

Step 4. p-Y705-STAT3 binds p-Y693-STAT4
Inputs: phospho-STAT3(1-770) {O4'-phospho-L-tyrosine at 705} + phospho-STAT4
Outputs: p-Y705-STAT3:p-Y693-STAT4
Takes place in: cytosol
Where:
  p-Y705-STAT3:p-Y693-STAT4 = complex of phospho-STAT3(1-770) {O4'-phospho-L-tyrosine at 705}, phospho-STAT4
Evidence (PubMed): 19161421, 12023369

Step 5. p-Y705-STAT3:p-Y693-STAT4 translocates to the nucleus
Inputs: p-Y705-STAT3:p-Y693-STAT4 [cytosol]
Outputs: p-Y705-STAT3:p-Y693-STAT4 [nucleoplasm]
Evidence (PubMed): 26109132, 11114383, 12023369

Step 6. IL12B binds IL23A
Inputs: IL12B + IL23A
Outputs: IL12B:IL23A
Takes place in: endoplasmic reticulum lumen
Catalysed by: P4HB, protein disulfide isomerase activity (EC 5.3.4.1)
Evidence (PubMed): 11114383, 28325840

Step 7. Interleukin-23 traslocates to the extracellular space
Inputs: IL12B:IL23A [endoplasmic reticulum lumen]
Outputs: IL12B:IL23A [extracellular region]
Evidence (PubMed): 20699468, 16138901, 18840671, 12947981
Followed by: step 8

Step 8. Interleukin-23 binds interleukin-23 receptor
Inputs: IL12RB1:TYK2 [plasma membrane] + IL23R:JAK2 [plasma membrane] + IL12B:IL23A [extracellular region]
Outputs: IL23A:IL12B:IL23R:JAK2:IL12RB1:TYK2 [plasma membrane]
Where:
  IL23R:JAK2 = complex of IL23R, JAK2
  IL23A:IL12B:IL23R:JAK2:IL12RB1:TYK2 = complex of IL12RB1:TYK2, IL23R:JAK2, IL12B:IL23A
Evidence (PubMed): 16482511, 16200070, 18680750, 16473830, 17010592, 16698929, 15657292, 11114383, 12023369

Participating genes (9): IL12B, IL12RB1, IL23A, IL23R, JAK2, P4HB, STAT3, STAT4, TYK2